Organism: Phytopseudomonas straminea. Proteins placed by automatic annotation (unreviewed entries).

Other members. Genes: opgH (SAMN05216372_102677, A0A1I1TP49), opgG (SAMN05216372_102676, A0A1I1TSV0), SAMN05216372_108145 (A0A1I1XPR4)

Pathway: osmoregulated periplasmic glucan (OPG) biosynthesis (glycan metabolism) in Phytopseudomonas straminea.
